# Phenylalanine metabolism - Oligella ureolytica
KEGG pathway oue00360
Organism: Oligella ureolytica (Prokaryotes > Bacteria > Betaproteobacteria > Oligella)
The steps and any description are KEGG's general ones. This genome's genes are matched to them by orthology.
Class: Metabolism > Amino acid metabolism

Reactions
* Phenylpyruvate <=> L-Phenylalanine. L-Phenylalanine + 2-Oxoglutarate <=> Phenylpyruvate + L-Glutamate (R00694, EC 2.6.1.57, 2.6.1.9). Catalysed by histidinol-phosphate aminotransferase: I6G29_13340; aromatic-amino-acid transaminase: I6G29_12405.
* D-Phenylalanine => Phenylpyruvate. D-Phenylalanine + H2O + Quinone <=> Phenylpyruvate + Ammonia + Hydroquinone (R01374, EC 1.4.5.1). Catalysed by D-amino-acid dehydrogenase: I6G29_05520, I6G29_11505.
* D-Phenylalanine <=> Phenylpyruvate. D-Phenylalanine + 2-Oxoglutarate <=> Phenylpyruvate + D-Glutamate (R01582, EC 2.6.1.21). Catalysed by D-alanine transaminase: I6G29_05805.
